Protein homeostasis > ubiquitin-proteasome system > N-degron pathways > Arg/N-degron pathway > N-terminal modification > cysteine oxidase (PCO)
Coffea canephora, MapMan bin assignment (PLAZA 5.0)

Identifier: 19.2.1.2.1.1
Parent bin: Protein homeostasis > ubiquitin-proteasome system > N-degron pathways > Arg/N-degron pathway > N-terminal modification

Genes assigned to this bin (5):
- Cc04_g07850
- Cc04_g15420
- Cc05_g08430
- Cc06_g17390
- Cc07_g03100
